# Peroxisome - Halohasta litchfieldiae
KEGG pathway hae04146
Organism: Halohasta litchfieldiae (Prokaryotes > Archaea > Methanobacteriota > Halohasta)
Genes are placed on KEGG's reference pathway by orthology. The organism may not use every step.
Only part of this genome's gene assignments is listed here.
Class: Cellular Processes > Transport and catabolism

Genes:
- halTADL_0758: isocitrate dehydrogenase (NADP) [K00031; EC 1.1.1.42]
- halTADL_0075: mevalonate kinase [K00869; EC 2.7.1.36]
- halTADL_3331: long-chain acyl-CoA synthetase [K01897; EC 6.2.1.3]
- halTADL_2687: Fe-Mn family superoxide dismutase [K04564; EC 1.15.1.1]
- halTADL_2688: Fe-Mn family superoxide dismutase [K04564; EC 1.15.1.1]
